Fatty acid activation in Robbsia andropogonis ICMP2807
Subsystem of EMBL GEMs Robbsia andropogonis ICMP2807, a genome-scale metabolic model of Robbsia andropogonis ICMP2807. It holds 5 reactions and 3 genes.
The model file names no subsystems; reactions are grouped by the subsystem or pathway that their identifiers have in BiGG, VMH, KEGG or MetaCyc, so a group may be only a fragment of its pathway.

1. Fatty acid  CoA ligase  hexadecanoate (FACOAL160), EC 6.2.1.3
   ATP + CoA + Hexadecanoate (n-C16:0) => AMP + Palmitoyl-CoA (n-C16:0CoA) + Diphosphate  (cytosol)
   Genes: HWX86_RS01650 or WP_052738260.1 or WP_096349144.1

2. Fatty acid  CoA ligase  hexadecenoate (FACOAL161)
   ATP + CoA + Hexadecenoate (n-C16:1) => AMP + Hexadecenoyl-CoA (n-C16:1CoA) + Diphosphate  (cytosol)
   Genes: HWX86_RS01650 or WP_052738260.1 or WP_096349144.1

3. Fatty acid  CoA ligase  octadecanoate (FACOAL180), EC 6.2.1.3
   ATP + CoA + Octadecanoate (n-C18:0) => AMP + Diphosphate + Stearoyl-CoA (n-C18:0CoA)  (cytosol)
   Genes: WP_052738260.1

4. Fatty acid  CoA ligase  octadecenoate (FACOAL181)
   ATP + CoA + Octadecenoate (n-C18:1) => AMP + Octadecenoyl-CoA (n-C18:1CoA) + Diphosphate  (cytosol)
   Genes: HWX86_RS01650 or WP_052738260.1 or WP_096349144.1

5. Fatty-acid--CoA ligase (octanoate) (FACOAL80), EC 6.2.1.3
   ATP + CoA + Octanoate (n-C8:0) => AMP + Octanoyl-CoA (n-C8:0CoA) + Diphosphate  (cytosol)
   Genes: WP_052738260.1